A KEGG organism pathway
Organism: Corynebacterium incognitum (Prokaryotes > Bacteria > Actinomycetota > Corynebacterium)
The steps and any description are KEGG's general ones. This genome's genes are matched to them by orthology.
Only part of this genome's gene assignments is listed here.

[Reactions]
Enzyme N6-(dihydrolipoyl)lysine => Enzyme N6-(lipoyl)lysine. Enzyme N6-(dihydrolipoyl)lysine + NAD+ <=> Enzyme N6-(lipoyl)lysine + NADH + H+ (R07618, EC 1.8.1.4). Catalysed by dihydrolipoyl dehydrogenase: lpdA (H0194_06810).
2-Methylbut-2-enoyl-CoA => (2S,3S)-3-Hydroxy-2-methylbutanoyl-CoA. (2S,3S)-3-Hydroxy-2-methylbutanoyl-CoA <=> 2-Methylbut-2-enoyl-CoA + H2O (R04204, EC 4.2.1.17). Catalysed by enoyl-CoA hydratase: H0194_09300.
2-Methylprop-2-enoyl-CoA => (S)-3-Hydroxyisobutyryl-CoA. 2-Methylprop-2-enoyl-CoA + H2O <=> (S)-3-Hydroxyisobutyryl-CoA (R04224, EC 4.2.1.17). Catalysed by enoyl-CoA hydratase: H0194_09300.
3-Methylcrotonyl-CoA <=> 3-Hydroxyisovaleryl-CoA. 3-Hydroxyisovaleryl-CoA <=> 3-Methylcrotonyl-CoA + H2O (R04137, EC 4.2.1.17). Catalysed by enoyl-CoA hydratase: H0194_09300.

This pathway is Valine, leucine and isoleucine degradation - Corynebacterium incognitum.
KEGG pathway cik00280
Class: Metabolism > Amino acid metabolism
